Organism: Glycine max
Source: MapMan bin assignment (PLAZA 5.0)

Catalytic component DPMS1 (2):
LOC100500321, LOC100802117

Membrane-anchor component DPMS2 (2):
LOC100527352, LOC100786362

Membrane-anchor component DPMS3 (2):
- LOC100775904 (dolichol-phosphate mannose synthase subunit 3)
- LOC100796507 (dolichol-phosphate mannose synthase subunit 3)

MapMan bin: Protein modification > glycosylation > N-linked glycosylation > DPMS dolichol-phosphate-mannose synthase complex
Identifier: 18.1.1.2
Parent bin: Protein modification > glycosylation > N-linked glycosylation
Child terms with annotated genes: Protein modification > glycosylation > N-linked glycosylation > DPMS dolichol-phosphate-mannose synthase complex > catalytic component DPMS1 (2); Protein modification > glycosylation > N-linked glycosylation > DPMS dolichol-phosphate-mannose synthase complex > membrane-anchor component DPMS2 (2); Protein modification > glycosylation > N-linked glycosylation > DPMS dolichol-phosphate-mannose synthase complex > membrane-anchor component DPMS3 (2)
